One subsystem of EMBL GEMs Brevundimonas vesicularis FDAARGOS 289, a genome-scale metabolic model of Brevundimonas vesicularis FDAARGOS 289: 3 reactions and 3 genes.
The model file names no subsystems; reactions are grouped by the subsystem or pathway that their identifiers have in BiGG, VMH, KEGG or MetaCyc, so a group may be only a fragment of its pathway.

1. Betaine-aldehyde dehydrogenase, EC 1.2.1.8
   Betaine aldehyde + H2O + NAD+ => Glycine betaine + 2 H+ + NADH  (cytosol)
   Genes: CEP68_RS21905 [WP_088582371_1]

2. L-cysteine, EC 4.2.1.22
   Hydrogen sulfide + L-Serine => L-Cysteine + H2O  (cytosol)
   Genes: WP_084375227.1

3. SER AL, EC 4.3.1.19
   L-Serine => H+ + Pyruvate + Ammonia  (cytosol)
   Genes: ilvA [WP_066623572_1]

Genes: CEP68_RS21905, WP_084375227.1, ilvA

Subsystem: Glycine, serine and threonine metabolism